# Protein biosynthesis > translation initiation > Pre-Initiation Complex (PIC) module > eIF2 Met-tRNA binding factor activity > eIF2-alpha kinase regulator (GCN20)

Organism: Brassica napus
Source: MapMan bin assignment (PLAZA 5.0)

Genes assigned to this bin (2):
- A09p14590
- C09p17670

Identifier: 17.4.1.2.7
Parent bin: Protein biosynthesis > translation initiation > Pre-Initiation Complex (PIC) module > eIF2 Met-tRNA binding factor activity
